L-cysteine biosynthesis in Rhodobacter aestuarii

Class: Amino-acid biosynthesis. Proteins placed by automatic annotation (unreviewed entries).

Sub-pathway: L-cysteine from L-serine
Step 1 of 2: serine O-acetyltransferase (EC 2.3.1.30). Genes: SAMN05421580_101401 (A0A1N7J6E3)
  L-serine + acetyl-CoA = O-acetyl-L-serine + CoA [RHEA:24560]
Step 2 of 2: cysteine synthase (EC 2.5.1.47). Genes: SAMN05421580_108143 (A0A1N7NTV9)
  O-acetyl-L-serine + hydrogen sulfide = L-cysteine + acetate [RHEA:14829]
